A KEGG organism pathway
Organism: Phytobacter diazotrophicus (Prokaryotes > Bacteria > Enterobacteria > Phytobacter)
The steps and any description are KEGG's general ones. This genome's genes are matched to them by orthology.

Reaction sequence 1
1) Phosphoenolpyruvate + CO2 => Oxaloacetate. Orthophosphate + Oxaloacetate <=> H2O + Phosphoenolpyruvate + CO2 (R00345, EC 4.1.1.31). Catalysed by phosphoenolpyruvate carboxylase: ppc (HHA33_01465).
2) Oxaloacetate => (S)-Malate. (S)-Malate + NAD+ <=> Oxaloacetate + NADH + H+ (R00342, EC 1.1.1.37). Catalysed by malate dehydrogenase: mdh (HHA33_04935).

Reaction sequence 2 (genes listed for only part of it)
1) CO2 + D-Ribulose 1,5-bisphosphate => 3-Phospho-D-glycerate. Reaction R00024. No gene is listed for this step.
2) 3-Phospho-D-glycerate => 3-Phospho-D-glyceroyl phosphate. ATP + 3-Phospho-D-glycerate <=> ADP + 3-Phospho-D-glyceroyl phosphate (R01512, EC 2.7.2.3). Catalysed by phosphoglycerate kinase: pgk (HHA33_06615).
3) 3-Phospho-D-glyceroyl phosphate => D-Glyceraldehyde 3-phosphate. D-Glyceraldehyde 3-phosphate + Orthophosphate + NAD+ <=> 3-Phospho-D-glyceroyl phosphate + NADH + H+ (R01061, EC 1.2.1.12). Catalysed by glyceraldehyde 3-phosphate dehydrogenase (phosphorylating): gapA (HHA33_12560), gap (HHA33_14680), gap (HHA33_15310).
4) D-Glyceraldehyde 3-phosphate <=> Glycerone phosphate (R01015, EC 5.3.1.1). Catalysed by triosephosphate isomerase (TIM): tpiA (HHA33_01660).
5) D-Glyceraldehyde 3-phosphate + Glycerone phosphate => D-Fructose 1,6-bisphosphate. D-Fructose 1,6-bisphosphate <=> Glycerone phosphate + D-Glyceraldehyde 3-phosphate (R01068, EC 4.1.2.13). Catalysed by fructose-bisphosphate aldolase, class II: HHA33_00245, HHA33_01840, HHA33_02650, HHA33_02655, fbaA (HHA33_06620); fructose-bisphosphate aldolase, class I: fbaB (HHA33_10820).
6) D-Fructose 1,6-bisphosphate => D-Fructose 6-phosphate. D-Fructose 1,6-bisphosphate + H2O <=> D-Fructose 6-phosphate + Orthophosphate (R00762, EC 3.1.3.11). Catalysed by fructose-1,6-bisphosphatase II: glpX (HHA33_01640); fructose-1,6-bisphosphatase I: fbp (HHA33_25280).
7) D-Fructose 6-phosphate + D-Glyceraldehyde 3-phosphate <=> D-Erythrose 4-phosphate + D-Xylulose 5-phosphate (R01067, EC 2.2.1.1). Catalysed by transketolase: tkt (HHA33_06605), tkt (HHA33_09200), HHA33_20820, HHA33_20825.
8) D-Erythrose 4-phosphate + Glycerone phosphate => Sedoheptulose 1,7-bisphosphate. Sedoheptulose 1,7-bisphosphate <=> Glycerone phosphate + D-Erythrose 4-phosphate (R01829, EC 4.1.2.13). Catalysed by fructose-bisphosphate aldolase, class II: HHA33_00245, HHA33_01840, HHA33_02650, HHA33_02655, fbaA; fructose-bisphosphate aldolase, class I: fbaB.
9) From the product of step 7: D-Erythrose 4-phosphate + D-Fructose 6-phosphate => Sedoheptulose 7-phosphate + D-Glyceraldehyde 3-phosphate. Sedoheptulose 7-phosphate + D-Glyceraldehyde 3-phosphate <=> D-Erythrose 4-phosphate + D-Fructose 6-phosphate (R08575, EC 2.2.1.2). Catalysed by transaldolase: tal (HHA33_09205), tal (HHA33_24290).
10) From the product of step 8: Sedoheptulose 1,7-bisphosphate => Sedoheptulose 7-phosphate. Reaction R01845. No gene is listed for this step.
11) Sedoheptulose 7-phosphate + D-Glyceraldehyde 3-phosphate <=> D-Ribose 5-phosphate + D-Xylulose 5-phosphate (R01641, EC 2.2.1.1). Catalysed by transketolase: tkt, HHA33_20820, HHA33_20825.
12) D-Ribose 5-phosphate <=> D-Ribulose 5-phosphate (R01056, EC 5.3.1.6). Catalysed by ribose 5-phosphate isomerase A: rpiA (HHA33_06645).
13) From the product of step 11: D-Xylulose 5-phosphate => D-Ribulose 5-phosphate. D-Ribulose 5-phosphate <=> D-Xylulose 5-phosphate (R01529, EC 5.1.3.1). Catalysed by ribulose-phosphate 3-epimerase: rpe (HHA33_04250).
14) D-Ribulose 5-phosphate => D-Ribulose 1,5-bisphosphate. ATP + D-Ribulose 5-phosphate <=> ADP + D-Ribulose 1,5-bisphosphate (R01523, EC 2.7.1.19). Catalysed by phosphoribulokinase: HHA33_04355.

Further reactions
- Oxaloacetate => Phosphoenolpyruvate. ATP + Oxaloacetate <=> ADP + Phosphoenolpyruvate + CO2 (R00341, EC 4.1.1.49). Catalysed by phosphoenolpyruvate carboxykinase (ATP): pckA (HHA33_04170).
- (S)-Malate <=> Pyruvate + CO2. (S)-Malate + NADP+ <=> Pyruvate + CO2 + NADPH + H+ (R00216, EC 1.1.1.40). Catalysed by malate dehydrogenase (oxaloacetate-decarboxylating)(NADP+): maeB (HHA33_09210).

The pathway described above: Carbon fixation in photosynthetic organisms - Phytobacter diazotrophicus
KEGG pathway pdz00710
Class: Metabolism > Energy metabolism

Modules complete in this genome
- CAM (Crassulacean acid metabolism), dark (M00168)
